Organism: Anoxybacillus flavithermus. Proteins placed by automatic annotation (unreviewed entries).

Member. Genes: TAF16_2469 (A0A178T5D1)
  C-terminal L-cysteinyl-[HypE protein] + carbamoyl phosphate + ATP + H2O = C-terminal S-carboxamide-L-cysteinyl-[HypE protein] + AMP + phosphate + diphosphate + H(+) [RHEA:55636]

Pathway: [NiFe] hydrogenase maturation (protein modification) in Anoxybacillus flavithermus.
